Cysteine Metabolism in Geminicoccus roseus DSM 18922
Subsystem of EMBL GEMs Geminicoccus roseus DSM 18922, a genome-scale metabolic model of Geminicoccus roseus DSM 18922. It holds 12 reactions and 24 genes.
The model file names no subsystems; reactions are grouped by the subsystem or pathway that their identifiers have in BiGG, VMH, KEGG or MetaCyc, so a group may be only a fragment of its pathway.

1. Alanyl aminopeptidase (cys-gly), EC 3.4.13.18
   Cys-Gly + H2O -> L-Cysteine + Glycine  (cytosol)
   Genes: WP_027134747.1 or WP_027134762.1 or WP_027135001.1

2. Cysteine synthase  Thiosulfate, EC 2.5.1.47, 2.5.1.49, 4.2.99.8
   O-Acetyl-L-serine + Reduced thioredoxin + Thiosulfate <-> Acetate + L-Cysteine + H+ + Sulfite + Oxidized thioredoxin  (cytosol)

3. Cysteine Desulfhydrase, EC 4.4.1.8
   L-Cysteine + H2O -> Hydrogen sulfide + Ammonium + Pyruvate  (cytosol)
   Genes: WP_027133083.1 or WP_035485876.1 or WP_051328891.1

4. Cysteine synthase, EC 2.5.1.65
   O-Acetyl-L-serine + Hydrogen sulfide -> Acetate + L-Cysteine + H+  (cytosol)
   Genes: WP_027133380.1 or WP_027135792.1 or WP_035485807.1

5. Cysteine transaminase, EC 2.6.1.3
   2-Oxoglutarate + L-Cysteine <-> L-Glutamate + Mercaptopyruvate  (cytosol)
   Genes: WP_084507576.1

6. Sulfate adenyltransferase, EC 2.7.7.4
   ATP + GTP + H2O + Sulfate -> Adenosine 5'-phosphosulfate + GDP + Phosphate + Diphosphate  (cytosol)
   Genes: WP_027134771.1 or (WP_027132403.1 and WP_027135304.1)

7. Adenylyl-sulfate kinase, EC 2.7.1.25
   Adenosine 5'-phosphosulfate + ATP -> ADP + H+ + 3'-Phosphoadenylyl sulfate  (cytosol)
   Genes: WP_027132444.1

8. Phosphoadenylyl-sulfate reductase (thioredoxin), EC 1.8.4.8
   3'-Phosphoadenylyl sulfate + Reduced thioredoxin -> 2 H+ + Adenosine 3',5'-bisphosphate + Sulfite + Oxidized thioredoxin  (cytosol)
   Genes: WP_027134615.1 or WP_027136033.1 or WP_051329223.1

9. 3',5'-bisphosphate nucleotidase, EC 3.1.3.7
   H2O + Adenosine 3',5'-bisphosphate -> AMP + Phosphate  (cytosol)
   Genes: WP_035485338.1 or WP_051329108.1

10. Phosphoadenylyl-sulfate reductase (glutaredoxin), EC 1.8.4.8
   Glutaredoxin (reduced) + 3'-Phosphoadenylyl sulfate -> Glutaredoxin (oxidized) + 2 H+ + Adenosine 3',5'-bisphosphate + Sulfite  (cytosol)
   Genes: WP_027135591.1 or WP_035484735.1

11. Serine O-acetyltransferase, EC 2.3.1.30
   Acetyl-CoA + L-Serine <-> O-Acetyl-L-serine + CoA  (cytosol)
   Genes: WP_027135751.1 or WP_051329006.1

12. O-acetyl-L-serine sulfhydrylase, EC 2.5.1.47
   O-Acetyl-L-serine + Thiosulfate -> Acetate + S-Sulfo-L-cysteine  (cytosol)
   Genes: WP_051329378.1

Genes: WP_027132444.1, WP_027134747.1, WP_027134762.1, WP_027135001.1, WP_035485338.1, WP_051329108.1, WP_027133083.1, WP_035485876.1, WP_051328891.1, WP_027133380.1, WP_027135792.1, WP_035485807.1, WP_084507576.1, WP_027134615.1, WP_027136033.1, WP_051329223.1, WP_027135591.1, WP_035484735.1, WP_027134771.1, WP_027132403.1, WP_027135304.1, WP_027135751.1, WP_051329006.1, WP_051329378.1